# Glyoxylate and dicarboxylate metabolism - Nocardiopsis eucommiae
KEGG pathway nec00630
Organism: Nocardiopsis eucommiae (Prokaryotes > Bacteria > Actinomycetota > Nocardiopsis)
Projected from a reference pathway through KEGG orthologs, so not all of it need apply to this organism.
Class: Metabolism > Carbohydrate metabolism

Glyoxylate cycle (module M00012, partly present):
1) Acetyl-CoA + Oxaloacetate <=> Citrate. Citrate + CoA <=> Acetyl-CoA + H2O + Oxaloacetate (R00351, EC 2.3.3.1). Catalysed by citrate synthase: KGD82_25070, KGD82_25235.
2) Citrate <=> cis-Aconitate. Citrate <=> cis-Aconitate + H2O (R01325, EC 4.2.1.3). Catalysed by aconitate hydratase: acnA (KGD82_10580).
3) cis-Aconitate <=> Isocitrate. Isocitrate <=> cis-Aconitate + H2O (R01900, EC 4.2.1.3). Catalysed by aconitate hydratase: acnA.
4) Isocitrate => Glyoxylate. Isocitrate <=> Succinate + Glyoxylate (R00479, EC 4.1.3.1). Catalysed by isocitrate/methylisocitrate lyase: aceA (KGD82_17210).
5) Acetyl-CoA + Glyoxylate => (S)-Malate. Reaction R00472 or R00473 then R10612. No gene is listed for this step.
6) (S)-Malate <=> Oxaloacetate. (S)-Malate + NAD+ <=> Oxaloacetate + NADH + H+ (R00342, EC 1.1.1.37). Catalysed by malate dehydrogenase: KGD82_19120.

Further reactions:
* Acetyl-CoA => Acetoacetyl-CoA. 2 Acetyl-CoA <=> CoA + Acetoacetyl-CoA (R00238, EC 2.3.1.9). Catalysed by acetyl-CoA C-acetyltransferase: KGD82_23075, KGD82_02740.
* (2S)-Ethylmalonyl-CoA <=> (2R)-Ethylmalonyl-CoA (R09979, EC 5.1.99.1). Catalysed by methylmalonyl-CoA/ethylmalonyl-CoA epimerase: mce (KGD82_21425).
* Propanoyl-CoA => (S)-Methylmalonyl-CoA. ATP + Propanoyl-CoA + HCO3- <=> ADP + Orthophosphate + (S)-Methylmalonyl-CoA (R01859, EC 6.4.1.3). Catalysed by acetyl-CoA/propionyl-CoA/long-chain acyl-CoA carboxylase, biotin carboxylase, biotin carboxyl carrier protein: KGD82_03795; acyl-CoA carboxylase epsilon subunit: KGD82_03800.
* (S)-Methylmalonyl-CoA => (R)-Methylmalonyl-CoA. (R)-Methylmalonyl-CoA <=> (S)-Methylmalonyl-CoA (R02765, EC 5.1.99.1). Catalysed by methylmalonyl-CoA/ethylmalonyl-CoA epimerase: mce.
* Glycolate + Oxygen <=> Glyoxylate + Hydrogen peroxide (R00475, EC 1.1.3.15). Catalysed by glycolate dehydrogenase FAD-linked subunit: KGD82_12890, KGD82_19570; glycolate dehydrogenase iron-sulfur subunit: KGD82_19580.
* Glyoxylate + L-Glutamate => 2-Oxoglutarate + Glycine. Glycine + 2-Oxoglutarate <=> Glyoxylate + L-Glutamate (R00372, EC 2.6.1.44). Catalysed by alanine-glyoxylate transaminase / serine-glyoxylate transaminase / serine-pyruvate transaminase: KGD82_15030.
* Glyoxylate => Glycine. L-Alanine + Glyoxylate <=> Pyruvate + Glycine (R00369, EC 2.6.1.44). Catalysed by alanine-glyoxylate transaminase / serine-glyoxylate transaminase / serine-pyruvate transaminase: KGD82_15030.
* L-Serine + Glyoxylate <=> Hydroxypyruvate + Glycine (R00588, EC 2.6.1.45). Catalysed by alanine-glyoxylate transaminase / serine-glyoxylate transaminase / serine-pyruvate transaminase: KGD82_15030.
* Glycine => Ammonia. Glycine + Tetrahydrofolate + NAD+ <=> 5,10-Methylenetetrahydrofolate + Ammonia + CO2 + NADH + H+ (R01221, EC 1.4.1.27). Catalysed by glycine cleavage system P protein (glycine dehydrogenase): gcvP (KGD82_16910); dihydrolipoyl dehydrogenase: lpdA (KGD82_00775), lpdA (KGD82_08775); glycine cleavage system H protein: gcvH (KGD82_21070).
* Glycolate => Glyoxylate. Glycolate + Acceptor <=> Glyoxylate + Reduced acceptor (R00476, EC 1.1.99.14). Catalysed by glycolate dehydrogenase FAD-linked subunit: KGD82_12890, KGD82_19570; glycolate dehydrogenase iron-sulfur subunit: KGD82_19580.
* L-Glutamate => L-Glutamine. ATP + L-Glutamate + Ammonia <=> ADP + Orthophosphate + L-Glutamine (R00253, EC 6.3.1.2). Catalysed by glutamine synthetase: glnA (KGD82_08730).
* Hydroxypyruvate <=> 2-Hydroxy-3-oxopropanoate (R01394, EC 5.3.1.22). Catalysed by hydroxypyruvate isomerase: KGD82_19370.
* D-Glycerate <=> 2-Hydroxy-3-oxopropanoate. D-Glycerate + NAD+ <=> 2-Hydroxy-3-oxopropanoate + NADH + H+ (R01745, EC 1.1.1.60). Catalysed by 2-hydroxy-3-oxopropionate reductase: KGD82_19365.
* D-Glycerate <=> 2-Hydroxy-3-oxopropanoate. D-Glycerate + NADP+ <=> 2-Hydroxy-3-oxopropanoate + NADPH + H+ (R01747, EC 1.1.1.60). Catalysed by 2-hydroxy-3-oxopropionate reductase: KGD82_19365.
* 4-Hydroxy-2-oxoglutarate <=> Pyruvate + Glyoxylate (R00470, EC 4.1.3.42). Catalysed by 2-dehydro-3-deoxyphosphogluconate aldolase / (4S)-4-hydroxy-2-oxoglutarate aldolase: eda (KGD82_26500).
